Chromatin organisation > post-translational histone modification > histone deacetylation > HD1 histone deacetylase family > class-I histone deacetylase activities
Triticum dicoccoides, MapMan bin assignment (PLAZA 5.0)

Identifier: 12.3.2.1.1
Parent bin: Chromatin organisation > post-translational histone modification > histone deacetylation > HD1 histone deacetylase family
Child terms with annotated genes: Chromatin organisation > post-translational histone modification > histone deacetylation > HD1 histone deacetylase family > class-I histone deacetylase activities > HDA9-PWR deacetylation complex (4); Chromatin organisation > post-translational histone modification > histone deacetylation > HD1 histone deacetylase family > class-I histone deacetylase activities > SNL-HDA19 histone deacetylase complex (18); Chromatin organisation > post-translational histone modification > histone deacetylation > HD1 histone deacetylase family > class-I histone deacetylase activities > histone deacetylase (HDA8) (10)

Chromatin organisation > post-translational histone modification > histone deacetylation > HD1 histone deacetylase family > class-I histone deacetylase activities > HDA9-PWR deacetylation complex (4):
- LOC119322331 (uncharacterized LOC119322331)
- LOC119363613 (WD40 repeat-containing protein HOS15-like)
- TRIDC1AG009380
- TRIDC2AG031220

Chromatin organisation > post-translational histone modification > histone deacetylation > HD1 histone deacetylase family > class-I histone deacetylase activities > SNL-HDA19 histone deacetylase complex (18):
LOC119266586 LOC119336931 TRIDC6AG026730 LOC119314857 TRIDC3AG066360 LOC119329538 TRIDC6AG008180 TRIDC6AG026100 LOC119323195 TRIDC6BG032360 TRIDC3AG021010 LOC119361638 TRIDC4AG006790 TRIDC2AG003900 TRIDC6BG032740 TRIDC7AG044510 LOC119352616 LOC119274253

Chromatin organisation > post-translational histone modification > histone deacetylation > HD1 histone deacetylase family > class-I histone deacetylase activities > histone deacetylase (HDA8) (10):
- LOC119336931 (histone deacetylase 1)
- TRIDC1BG046530
- LOC119329538 (histone deacetylase 1-like)
- LOC119297633 (histone deacetylase 19-like)
- LOC119281074 (histone deacetylase 8-like)
- TRIDC6AG026100
- TRIDC6BG032740
- TRIDC6AG026730
- LOC119364197 (histone deacetylase 9-like)
- TRIDC6BG032360
